A KEGG organism pathway
Organism: Zalophus californianus (California sea lion) (Eukaryotes > Animals > Mammals > Carnivora)
Derived from the reference map by orthology, which does not show that the pathway is active here.

## Interactions and regulation (reference wiring, genes placed by orthology)
* Calcium cation activates PRKCA/PRKCB/PRKCG.
* Acetylcholine activates CHRM2, CHRM4, CHRNA7, CHRM1/CHRM3/CHRM5, CHRM5, CHRM3, CHRM1 and CHRNA7 group (CHRNA7, CHRNA4, CHRNB2, CHRNA3, CHRNB4, CHRNA6).
* CHRM2 activates GNAI1 group (GNAI1, GNAI2, GNAI3, GNAO1, GNB1, GNB2, GNB3, GNB4, GNB5, GNG2, GNG3, GNG4, GNG5, GNG7, GNG8, GNG10, GNG11, GNG14, GNG13, GNGT1, GNGT2, 113910568 [GNB2], 113930871 [GNB2], 113920778 [GNG5], 113921542 [GNG10], 113924224 [GNG10], 118356752 [GNG10], 113908830 [GNG11], 113925046 [GNG11]).
* GNAI1 group inhibits CACNA1A/CACNA1B.
* CHRM4 activates GNAI1 group.
* CHRM1 activates GNAQ/GNA11.
* GNAQ/GNA11 activates PLCB2 group (PLCB2, PLCB3, PLCB1, PLCB4).
* PLCB2 group activates D-myo-Inositol 1,4,5-trisphosphate and Diacylglycerol.
* Diacylglycerol activates PRKCA/PRKCB/PRKCG.
* D-myo-Inositol 1,4,5-trisphosphate activates ITPR1/ITPR2/ITPR3.
* CHRM3 activates GNAQ/GNA11.
* CHRM5 activates GNAQ/GNA11.
* GNAI1 group activates KCNJ3/KCNJ6 and PIK3CG/PIK3R5/PIK3R6.
* GNAI1 group inhibits ADCY1 group (ADCY1, ADCY2, ADCY3, ADCY4, ADCY5, ADCY6, ADCY7, ADCY8, ADCY9).
* PIK3CG/PIK3R5/PIK3R6 indirectly activates HRAS/KRAS/NRAS.
* HRAS/KRAS/NRAS indirectly activates MAP2K1.
* MAP2K1 activates MAPK1/MAPK3 by phosphorylation.
* MAPK1/MAPK3 activates FOS.
* ADCY1 group activates 3',5'-Cyclic AMP.
* 3',5'-Cyclic AMP activates PRKACA/PRKACB.
* PRKACA/PRKACB activates Sodium cation/Calcium cation.
* PRKACA/PRKACB activates ADCY1 group.
* PRKACA/PRKACB indirectly activates MAPK1/MAPK3.
* Sodium cation/Calcium cation activates CAMK2B group (CAMK2B, CAMK2G, CAMK2D, CAMK2A, CAMK4) and FYN.
* FYN activates PIK3CB group (PIK3CB, PIK3CA, PIK3CD, PIK3R3, PIK3R2, PIK3R1).
* PIK3CB group activates AKT1/AKT3/AKT2 by phosphorylation.
* AKT1/AKT3/AKT2 activates BCL2.
* CAMK2B group indirectly activates MAPK1/MAPK3.
* MAPK1/MAPK3 indirectly activates CREB1 group (CREB1, ATF4, CREB3L2, CREB3L1, CREB3L3, CREB3L4, CREB3, CREB5).
* CHRNA7 group activates JAK2.
* JAK2 activates PIK3CB group.

## Genes
* CHAT (113918493): choline O-acetyltransferase [K00623; EC 2.3.1.6]
* PIK3CB (113917022): phosphatidylinositol 4,5-bisphosphate 3-kinase catalytic subunit beta isoform isoform X1 [K00922; EC 2.7.1.153]
* PIK3CA (113918898): phosphatidylinositol 4,5-bisphosphate 3-kinase catalytic subunit alpha isoform [K00922; EC 2.7.1.153]
* PIK3CD (113924761): phosphatidylinositol 4,5-bisphosphate 3-kinase catalytic subunit delta isoform isoform X1 [K00922; EC 2.7.1.153]
* ACHE (113932971): acetylcholinesterase [K01049; EC 3.1.1.7]
* BCL2 (113912489): apoptosis regulator Bcl-2 isoform X1 [K02161]
* PIK3R3 (113911688): phosphatidylinositol 3-kinase regulatory subunit gamma isoform X1 [K02649]
* PIK3R2 (113917179): phosphatidylinositol 3-kinase regulatory subunit beta [K02649]
* PIK3R1 (113928897): phosphatidylinositol 3-kinase regulatory subunit alpha isoform X1 [K02649]
* PRKCA (113939477): protein kinase C alpha type isoform X1 [K02677; EC 2.7.11.13]
* HRAS (113914876): GTPase HRas isoform X1 [K02833]
* CHRM1 (113913769): muscarinic acetylcholine receptor M1 isoform X1 [K04129]
* CHRM2 (113911755): muscarinic acetylcholine receptor M2 [K04130]
* CHRM3 (113922192): muscarinic acetylcholine receptor M3 [K04131]
* CHRM4 (113913965): muscarinic acetylcholine receptor M4 [K04132]
* CHRM5 (113908738): muscarinic acetylcholine receptor M5 [K04133]
* CACNA1A (113918149): voltage-dependent P/Q-type calcium channel subunit alpha-1A isoform X1 [K04344]
* PRKACA (113916866): cAMP-dependent protein kinase catalytic subunit alpha isoform X1 [K04345; EC 2.7.11.11]
* PRKACB (113931821): LOW QUALITY PROTEIN: cAMP-dependent protein kinase catalytic subunit beta [K04345; EC 2.7.11.11]
* GNG14 (113916979): putative guanine nucleotide-binding protein G(I)/G(S)/G(O) subunit gamma-14 [K04347]
* MAP2K1 (113908979): dual specificity mitogen-activated protein kinase kinase 1 isoform X1 [K04368; EC 2.7.12.2]
* MAPK1 (113912320): mitogen-activated protein kinase 1 [K04371; EC 2.7.11.24]
* MAPK3 (113933258): mitogen-activated protein kinase 3 [K04371; EC 2.7.11.24]
* ATF4 (113921771): cyclic AMP-dependent transcription factor ATF-4 [K04374]
* FOS (113910278): proto-oncogene c-Fos [K04379]
* JAK2 (113934060): tyrosine-protein kinase JAK2 isoform X1 [K04447; EC 2.7.10.2]
* AKT1 (113910017): RAC-alpha serine/threonine-protein kinase isoform X1 [K04456; EC 2.7.11.1]
* AKT3 (113932035): RAC-gamma serine/threonine-protein kinase isoform X1 [K04456; EC 2.7.11.1]
* AKT2 (113935537): RAC-beta serine/threonine-protein kinase isoform X1 [K04456; EC 2.7.11.1]
* CAMK2B (113911484): calcium/calmodulin-dependent protein kinase type II subunit beta isoform X1 [K04515; EC 2.7.11.17]
* CAMK2G (113921368): calcium/calmodulin-dependent protein kinase type II subunit gamma isoform X1 [K04515; EC 2.7.11.17]
* CAMK2D (113925843): calcium/calmodulin-dependent protein kinase type II subunit delta isoform X1 [K04515; EC 2.7.11.17]
* CAMK2A (113929050): calcium/calmodulin-dependent protein kinase type II subunit alpha isoform X1 [K04515; EC 2.7.11.17]
* GNAO1 (113935890): guanine nucleotide-binding protein G(o) subunit alpha isoform X1 [K04534]
* GNB1 (113939549): guanine nucleotide-binding protein G(I)/G(S)/G(T) subunit beta-1 [K04536]
* 113910568: guanine nucleotide-binding protein G(I)/G(S)/G(T) subunit beta-2 [K04537]
* 113930871: guanine nucleotide-binding protein G(I)/G(S)/G(T) subunit beta-2 [K04537]
* GNB2 (113933707): guanine nucleotide-binding protein G(I)/G(S)/G(T) subunit beta-2 [K04537]
* GNB4 (113917860): guanine nucleotide-binding protein subunit beta-4 [K04538]
* GNB5 (113910139): guanine nucleotide-binding protein subunit beta-5 [K04539]
* GNG3 (113914021): guanine nucleotide-binding protein G(I)/G(S)/G(O) subunit gamma-3 [K04540]
* GNG4 (113923917): guanine nucleotide-binding protein G(I)/G(S)/G(O) subunit gamma-4 [K04541]
* 113920778: guanine nucleotide-binding protein G(I)/G(S)/G(O) subunit gamma-5 [K04542]
* GNG5 (113938552): guanine nucleotide-binding protein G(I)/G(S)/G(O) subunit gamma-5 [K04542]
* GNG7 (113916388): guanine nucleotide-binding protein G(I)/G(S)/G(O) subunit gamma-7 [K04543]
* GNG8 (113936668): guanine nucleotide-binding protein G(I)/G(S)/G(O) subunit gamma-8 [K04544]
* 113921542: guanine nucleotide-binding protein G(I)/G(S)/G(O) subunit gamma-10 [K04545]
* 113924224: guanine nucleotide-binding protein G(I)/G(S)/G(O) subunit gamma-10 [K04545]
* GNG10 (113934076): guanine nucleotide-binding protein G(I)/G(S)/G(O) subunit gamma-10 [K04545]
* 118356752: guanine nucleotide-binding protein G(I)/G(S)/G(O) subunit gamma-10 [K04545]
* 113908830: guanine nucleotide-binding protein G(I)/G(S)/G(O) subunit gamma-11 [K04546]
* GNG11 (113911303): guanine nucleotide-binding protein G(I)/G(S)/G(O) subunit gamma-11 [K04546]
* 113925046: guanine nucleotide-binding protein G(I)/G(S)/G(O) subunit gamma-11 [K04546]
* GNG13 (113933485): guanine nucleotide-binding protein G(I)/G(S)/G(O) subunit gamma-13 isoform X1 [K04547]
* GNGT1 (113911302): guanine nucleotide-binding protein G(T) subunit gamma-T1 [K04548]
* GNGT2 (113939476): guanine nucleotide-binding protein G(I)/G(S)/G(O) subunit gamma-T2 [K04549]
* GNAI1 (113911420): guanine nucleotide-binding protein G(i) subunit alpha-1 [K04630]
* GNAI2 (113917448): guanine nucleotide-binding protein G(i) subunit alpha-2 [K04630]
* GNAI3 (113930637): guanine nucleotide-binding protein G(i) subunit alpha [K04630]
* GNAQ (113934691): guanine nucleotide-binding protein G(q) subunit alpha [K04634]
* GNA11 (113917830): guanine nucleotide-binding protein subunit alpha-11 [K04635]
* CHRNA3 (113908498): nicotinic acetylcholine receptor alpha-3 [K04805]
* CHRNA4 (113936900): nicotinic acetylcholine receptor alpha-4 [K04806]
* CHRNA6 (113924080): nicotinic acetylcholine receptor alpha-6 [K04808]
* CHRNA7 (113910465): LOW QUALITY PROTEIN: neuronal acetylcholine receptor subunit alpha-7 [K04809]
* CHRNB2 (113933718): nicotinic acetylcholine receptor beta-2 [K04813]
* CHRNB4 (113908799): nicotinic acetylcholine receptor beta-4 [K04815]
* CACNA1B (113934203): voltage-dependent N-type calcium channel subunit alpha-1B isoform X1 [K04849]
* CACNA1C (113921757): LOW QUALITY PROTEIN: voltage-dependent L-type calcium channel subunit alpha-1C [K04850]
* CACNA1D (113916795): voltage-dependent L-type calcium channel subunit alpha-1D isoform X2 [K04851]
* CACNA1F (113931031): voltage-dependent L-type calcium channel subunit alpha-1F isoform X1 [K04853]
* CACNA1S (113932406): voltage-dependent L-type calcium channel subunit alpha-1S [K04857]
* KCNQ1 (113914410): potassium voltage-gated channel KQT-like subfamily member 1 [K04926]
* KCNQ2 (113937682): potassium voltage-gated channel KQT-like subfamily member 2 [K04927]
* KCNQ3 (113909114): potassium voltage-gated channel KQT-like subfamily member 3 [K04928]
* KCNQ4 (113915093): potassium voltage-gated channel KQT-like subfamily member 4 [K04929]
* KCNQ5 (113927354): potassium voltage-gated channel KQT-like subfamily member 5 [K04930]
* ITPR1 (113918169): inositol 1,4,5-trisphosphate receptor type 1 isoform X1 [K04958]
* ITPR2 (113921922): inositol 1,4,5-trisphosphate receptor type 2 isoform X1 [K04959]
* ITPR3 (113927035): inositol 1,4,5-trisphosphate receptor type 3 isoform X1 [K04960]
* KCNJ2 (113939896): potassium inwardly-rectifying channel subfamily J member 2 [K04996]
* KCNJ3 (113920797): G protein-activated inward rectifier potassium channel 1 isoform X1 [K04997]
* KCNJ6 (113918449): G protein-activated inward rectifier potassium channel 2 [K05000]
* KCNJ12 (113938970): potassium inwardly-rectifying channel subfamily J member 12/18 [K05005]
* KCNJ14 (113936605): potassium inwardly-rectifying channel subfamily J member 14 [K05007]
* FYN (113927359): tyrosine-protein kinase Fyn isoform X1 [K05703; EC 2.7.10.2]
* PLCB2 (113909205): 1-phosphatidylinositol 4,5-bisphosphate phosphodiesterase beta-2 isoform X1 [K05858; EC 3.1.4.11]
* PLCB3 (113915286): 1-phosphatidylinositol 4,5-bisphosphate phosphodiesterase beta-3 [K05858; EC 3.1.4.11]
* PLCB1 (113937245): 1-phosphatidylinositol 4,5-bisphosphate phosphodiesterase beta-1 isoform X1 [K05858; EC 3.1.4.11]
* PLCB4 (113937989): 1-phosphatidylinositol 4,5-bisphosphate phosphodiesterase beta-4 isoform X1 [K05858; EC 3.1.4.11]
* CAMK4 (113929737): calcium/calmodulin-dependent protein kinase type IV isoform X1 [K05869; EC 2.7.11.17]
* CREB1 (113919503): cyclic AMP-responsive element-binding protein 1 isoform X1 [K05870]
* GNB3 (113921349): guanine nucleotide-binding protein G(I)/G(S)/G(T) subunit beta-3 isoform X1 [K07825]
* GNG2 (113910148): guanine nucleotide-binding protein G(I)/G(S)/G(O) subunit gamma-2 [K07826]
* KRAS (113921792): GTPase KRas isoform X1 [K07827]
* NRAS (113931879): GTPase NRas [K07828]
* ADCY1 (113911474): adenylate cyclase type 1 [K08041; EC 4.6.1.1]
* ADCY2 (113929853): adenylate cyclase type 2 [K08042; EC 4.6.1.1]
* ADCY3 (113937275): adenylate cyclase type 3 isoform X1 [K08043; EC 4.6.1.1]
* ADCY4 (113908984): adenylate cyclase type 4 isoform X1 [K08044; EC 4.6.1.1]
* ADCY5 (113917313): adenylate cyclase type 5 [K08045; EC 4.6.1.1]
* ADCY6 (113922228): adenylate cyclase type 6 isoform X1 [K08046; EC 4.6.1.1]
* ADCY7 (113935770): adenylate cyclase type 7 isoform X1 [K08047; EC 4.6.1.1]
* ADCY8 (113934371): adenylate cyclase type 8 isoform X1 [K08048; EC 4.6.1.1]
* ADCY9 (113932237): adenylate cyclase type 9 [K08049; EC 4.6.1.1]
* CREB5 (113911563): cyclic AMP-responsive element-binding protein 5 isoform X1 [K09047]
* CREB3L2 (113911293): cyclic AMP-responsive element-binding protein 3-like protein 2 isoform X1 [K09048]
* CREB3L1 (113914325): cyclic AMP-responsive element-binding protein 3-like protein 1 [K09048]
* CREB3L3 (113917002): cyclic AMP-responsive element-binding protein 3-like protein 3 isoform X1 [K09048]
* CREB3L4 (113933699): cyclic AMP-responsive element-binding protein 3-like protein 4 isoform X1 [K09048]
* CREB3 (113934022): cyclic AMP-responsive element-binding protein 3 [K09048]
* SLC5A7 (113937744): solute carrier family 5 (high affinity choline transporter), member 7 [K14387]
* SLC18A3 (113923776): MFS transporter, DHA1 family, solute carrier family 18 (vesicular acetylcholine transporter), member A3 [K14636]
* PRKCB (113932280): protein kinase C beta type isoform X1 [K19662; EC 2.7.11.13]
* PRKCG (113935801): protein kinase C gamma type isoform X1 [K19663; EC 2.7.11.13]
* PIK3CG (113911491): phosphatidylinositol 4,5-bisphosphate 3-kinase catalytic subunit gamma isoform isoform X1 [K21289; EC 2.7.1.153]
* PIK3R5 (113907921): phosphoinositide 3-kinase regulatory subunit 5 isoform X1 [K21290]
* PIK3R6 (113908174): phosphoinositide 3-kinase regulatory subunit 6 isoform X1 [K21290]

The pathway described above: Cholinergic synapse - Zalophus californianus (California sea lion)
KEGG pathway zca04725
Class: Organismal Systems > Nervous system

Acetylcholine (ACh) is a neurotransmitter widely distributed in the central (and also peripheral, autonomic and enteric) nervous system (CNS). In the CNS, ACh facilitates many functions, such as learning, memory, attention and motor control. When released in the synaptic cleft, ACh binds to two distinct types of receptors: Ionotropic nicotinic acetylcholine receptors (nAChR) and metabotropic muscarinic acetylcholine receptors (mAChRs). The activation of nAChR by ACh leads to the rapid influx of Na+ and Ca2+ and subsequent cellular depolarization. Activation of mAChRs is relatively slow (milliseconds to seconds) and, depending on the subtypes present (M1-M5), they directly alter cellular homeostasis of phospholipase C, inositol trisphosphate, cAMP, and free calcium. In the cleft, ACh may also be hydrolyzed by acetylcholinesterase (AChE) into choline and acetate. The choline derived from ACh hydrolysis is recovered by a presynaptic high-affinity choline transporter (CHT).
